Cellular respiration > oxidative phosphorylation > NADH dehydrogenase complex > module N (electron input) > component NQO1
Anthoceros agrestis, MapMan bin assignment (PLAZA 5.0)

Identifier: 2.4.1.1.1
Parent bin: Cellular respiration > oxidative phosphorylation > NADH dehydrogenase complex > module N (electron input)

Genes assigned to this bin (1):
- AagrBONN_evm.TU.Sc2ySwM_117.2067
